A KEGG organism pathway
Organism: Thermococcus peptonophilus (Prokaryotes > Archaea > Methanobacteriota > Thermococcus)
The steps and any description are KEGG's general ones. This genome's genes are matched to them by orthology.
Only part of this genome's gene assignments is listed here.

## Reactions
- Phenylpyruvate <=> L-Phenylalanine. L-Phenylalanine + 2-Oxoglutarate <=> Phenylpyruvate + L-Glutamate (R00694, EC 2.6.1.1, 2.6.1.9). Catalysed by aspartate aminotransferase: A0127_04025; histidinol-phosphate aminotransferase: A0127_08540.

Name of this pathway: Phenylalanine metabolism - Thermococcus peptonophilus
KEGG pathway tpep00360
Class: Metabolism > Amino acid metabolism
